UDP-alpha-D-xylose biosynthesis in Flammeovirga pacifica

Class: Nucleotide-sugar biosynthesis. Proteins placed by automatic annotation (unreviewed entries).

Other members. Genes: NH26_00505 (A0A1S1YV86), NH26_14735 (A0A1S1Z2K9)
